# RNA biosynthesis > DNA-dependent RNA polymerase (Pol) complexes > Pol I-V shared regulatory components > subunit 5

Organism: Triticum turgidum
Source: MapMan bin assignment (PLAZA 5.0)

Genes assigned to this bin (11):
TRITD2Av1G208750 TRITD2Av1G208770 TRITD2Bv1G172640 TRITD2Bv1G172650 TRITD2Bv1G172660 TRITD3Av1G205910 TRITD3Bv1G186650 TRITD4Av1G145810 TRITD4Bv1G057970 TRITD5Av1G100410 TRITD5Bv1G083470

Identifier: 15.1.6.3
Parent bin: RNA biosynthesis > DNA-dependent RNA polymerase (Pol) complexes > Pol I-V shared regulatory components
